MapMan bin: DNA damage response > base excision repair (BER) > apurinic/apyrimidinic (AP) endonuclease activities
Species: Avicennia marina
Database: MapMan bin assignment (PLAZA 5.0)
Identifier: 14.5.10
Parent bin: DNA damage response > base excision repair (BER)
Child terms with annotated genes: DNA damage response > base excision repair (BER) > apurinic/apyrimidinic (AP) endonuclease activities > AP-endonuclease (APE1) (1); DNA damage response > base excision repair (BER) > apurinic/apyrimidinic (AP) endonuclease activities > AP-endonuclease (APE2) (1); DNA damage response > base excision repair (BER) > apurinic/apyrimidinic (AP) endonuclease activities > AP-endonuclease (ARP) (1)

DNA damage response > base excision repair (BER) > apurinic/apyrimidinic (AP) endonuclease activities > AP-endonuclease (APE1) (1):
MSTRG.11302

DNA damage response > base excision repair (BER) > apurinic/apyrimidinic (AP) endonuclease activities > AP-endonuclease (APE2) (1):
MSTRG.23406

DNA damage response > base excision repair (BER) > apurinic/apyrimidinic (AP) endonuclease activities > AP-endonuclease (ARP) (1):
MSTRG.10802
